Protoporphyrin-IX biosynthesis in Thioalkalivibrio denitrificans

Class: Porphyrin-containing compound metabolism. Proteins placed by automatic annotation (unreviewed entries).

Sub-pathway: 5-aminolevulinate from L-glutamyl-tRNA(Glu)
Step 1 of 2: glutamyl-tRNA reductase (EC 1.2.1.70). Genes: hemA (B1C78_13110, A0A1V3NCX7)
  (S)-4-amino-5-oxopentanoate + tRNA(Glu) + NADP(+) = L-glutamyl-tRNA(Glu) + NADPH + H(+) [RHEA:12344]
Step 2 of 2: glutamate-1-semialdehyde 2,1-aminomutase (EC 5.4.3.8). Genes: hemL (B1C78_15865, A0A1V3NA05)
  (S)-4-amino-5-oxopentanoate = 5-aminolevulinate [RHEA:14265]

Sub-pathway: coproporphyrinogen-III from 5-aminolevulinate
Step 1 of 4: porphobilinogen synthase (EC 4.2.1.24). Genes: B1C78_02305 (A0A1V3NSJ0)
  2 5-aminolevulinate = porphobilinogen + 2 H2O + H(+) [RHEA:24064]
Step 2 of 4: hydroxymethylbilane synthase (EC 2.5.1.61). Genes: hemC (B1C78_07450, A0A1V3NJ01)
  4 porphobilinogen + H2O = hydroxymethylbilane + 4 NH4(+) [RHEA:13185]
Step 3 of 4: uroporphyrinogen-III synthase (EC 4.2.1.75). Genes: B1C78_07445 (A0A1V3NJ16)
  hydroxymethylbilane = uroporphyrinogen III + H2O [RHEA:18965]
Step 4 of 4: uroporphyrinogen decarboxylase (EC 4.1.1.37). Genes: hemE (B1C78_14265, A0A1V3NC99)
  uroporphyrinogen III + 4 H(+) = coproporphyrinogen III + 4 CO2 [RHEA:19865]

Sub-pathway: protoporphyrinogen-IX from coproporphyrinogen-III (AdoMet route)
Step 1 of 1: coproporphyrinogen dehydrogenase (EC 1.3.98.3). Genes: B1C78_03795 (A0A1V3NQB5)
  coproporphyrinogen III + 2 S-adenosyl-L-methionine = protoporphyrinogen IX + 2 5'-deoxyadenosine + 2 L-methionine + 2 CO2 [RHEA:15425]

Sub-pathway: protoporphyrinogen-IX from coproporphyrinogen-III (O2 route)
Step 1 of 1: coproporphyrinogen oxidase (EC 1.3.3.3). Genes: hemF (B1C78_02295, A0A1V3NSU4)
  coproporphyrinogen III + O2 + 2 H(+) = protoporphyrinogen IX + 2 CO2 + 2 H2O [RHEA:18257]

Sub-pathway: protoporphyrin-IX from protoporphyrinogen-IX
Step 1 of 1. Genes: B1C78_16775 (A0A1V3N7M8), B1C78_00040 (A0A1V3NUG4)
  protoporphyrinogen IX + 3 A = protoporphyrin IX + 3 AH2 [RHEA:62000]
